# KN540903.1_FG004 targets

Organism: Oryza longistaminata
Source: PlantRegMap
Method: promoter motif matches that lie in conserved elements or pass the FunTFBS conservation filter

Targets with a functional binding site (FunTFBS) (4):
KN538884.1_FG006, KN538902.1_FG004, KN539785.1_FG012, KN539949.1_FG008

Targets with a motif in a conserved element (30):
KN538703.1_FG093, KN540114.1_FG007, KN540225.1_FG006, KN541651.1_FG001, KN539432.1_FG010, KN538691.1_FG140, KN539240.1_FG015, KN539766.1_FG004, KN540140.1_FG001, KN538871.1_FG009, KN538723.1_FG003, KN538928.1_FG014, KN539351.1_FG002, KN538978.1_FG012, KN540268.1_FG002, KN538824.1_FG010, KN538703.1_FG007, KN539800.1_FG003, KN538776.1_FG045, KN540070.1_FG004, KN538745.1_FG032, KN539029.1_FG002, KN538731.1_FG060, KN538785.1_FG001, KN541569.1_FG001,
KN541075.1_FG003, KN539066.1_FG003, KN540551.1_FG002, KN541211.1_FG003, KN539133.1_FG008
